Organism: Mucilaginibacter conchicola. Proteins placed by automatic annotation (unreviewed entries).

Sub-pathway: CDP-diacylglycerol from sn-glycerol 3-phosphate
Step 3 of 3: phosphatidate cytidylyltransferase (EC 2.7.7.41). Genes: D0C36_14440 (A0A372NU31)
  a 1,2-diacyl-sn-glycero-3-phosphate + CTP + H(+) = a CDP-1,2-diacyl-sn-glycerol + diphosphate [RHEA:16229]

Pathway: CDP-diacylglycerol biosynthesis (phospholipid metabolism) in Mucilaginibacter conchicola.
